L-phenylalanine biosynthesis in Anaerotruncus massiliensis (ex Liu et al. 2021)

Class: Amino-acid biosynthesis. Proteins placed by automatic annotation (unreviewed entries).

Sub-pathway: phenylpyruvate from prephenate
Step 1 of 1: prephenate dehydratase (EC 4.2.1.51); chorismate mutase (EC 5.4.99.5). Genes: pheA (D4A47_14000, A0A498CRR1)
  prephenate + H(+) = 3-phenylpyruvate + CO2 + H2O [RHEA:21648]
  chorismate = prephenate [RHEA:13897]
